L-methionine biosynthesis via salvage pathway in Pseudomonas duriflava

Class: Amino-acid biosynthesis. Proteins placed by automatic annotation (unreviewed entries).

Sub-pathway: L-methionine from S-methyl-5-thio-alpha-D-ribose 1-phosphate
Step 1 of 6: S-methyl-5-thioribose-1-phosphate isomerase (EC 5.3.1.23). Genes: mtnA (IQ22_02759, A0A562Q9V2)
  5-(methylsulfanyl)-alpha-D-ribose 1-phosphate = 5-(methylsulfanyl)-D-ribulose 1-phosphate [RHEA:19989]
  5-deoxy-alpha-D-ribose 1-phosphate = 5-deoxy-D-ribulose 1-phosphate [RHEA:61296]
Step 2 of 6: methylthioribulose 1-phosphate dehydratase (EC 4.2.1.109). Genes: mtnB (IQ22_02450, A0A562QAV7)
  5-(methylsulfanyl)-D-ribulose 1-phosphate = 5-methylsulfanyl-2,3-dioxopentyl phosphate + H2O [RHEA:15549]
Step 3 of 6: acireductone synthase (EC 3.1.3.77). Genes: mtnC (IQ22_02448, A0A562QAQ4)
  5-methylsulfanyl-2,3-dioxopentyl phosphate + H2O = 1,2-dihydroxy-5-(methylsulfanyl)pent-1-en-3-one + phosphate [RHEA:21700]
Step 5 of 6: acireductone dioxygenase (Ni(2+)-requiring) (EC 1.13.11.53); acireductone dioxygenase (Fe(2+)-requiring) (EC 1.13.11.54). Genes: mtnD (IQ22_02449, A0A562QAR3)
  1,2-dihydroxy-5-(methylsulfanyl)pent-1-en-3-one + O2 = 3-(methylsulfanyl)propanoate + CO + formate + 2 H(+) [RHEA:14161]
  1,2-dihydroxy-5-(methylsulfanyl)pent-1-en-3-one + O2 = 4-methylsulfanyl-2-oxobutanoate + formate + 2 H(+) [RHEA:24504]
